10093 (GEMsforTrophicLevels): Purine metabolism
Organism: Mus pahari
109 reactions and 137 genes.

reaction | equation | compartment | EC | gene rule | PMID
HMR_3998 | ADP + H2O → AMP + H+ + Pi | cytosol | 3.6.1.5, 3.6.1.6 | Entpd1 or Entpd3 or Cant1 or Entpd8 or Entpd2 or Entpd6 or Entpd5 or MGP_PahariEiJ_G0030481 or MGP_PahariEiJ_G0030482 | 11278936
HMR_4000 | ATP → cAMP + PPi | cytosol | 4.6.1.1, 4.6.1.2 | (Gucy1b1 and Gucy1a1) or Gucy1a2 or Adcy2 or Adcy9 or Adcy5 or Adcy1 or Gucy2d or Adcy8 or Adcy6 or Gucy2c or Adcy7 or Npr2 or Adcy10 or Adcy3 or Adcy4 or Gucy2f | 10966920, 15659711
HMR_4014 | cAMP + H2O → AMP + H+ | cytosol | 3.1.4.17 | Pde8a or Pde2a or Il18bp or Pde3b or Pde6c or Pde4a or Pde8b or Pde4d or Pde6b or Pde6g or Pde6a or Pde1b or Pde4c or Pde1c or Pde6h or Pde3a or Pde10a or Pde9a or Pde7b or Pde11a or Pde1a or Pde7a or Pde5a or Pde6d or Pde4b | 10441464, 11368177, 14604994, 17324123, 3007144
HMR_4002 | 2 ADP ⇌ AMP + ATP | cytosol | 2.7.4.3 | Ak3 or MGP_PahariEiJ_G0015917 or Ak8 or Ak1 or Ak5 or Ak4 or Ak2 or Ak7 | 16798851, 1969292, 211388, 6182143, 6244157
HMR_4004 | 2 ADP ⇌ AMP + ATP | mitochondria | 2.7.4.3 | Ak3 or MGP_PahariEiJ_G0015917 or Ak8 or Ak1 or Ak5 or Ak4 or Ak2 or Ak7 | 16798851, 1969292, 211388, 6182143, 6244157
HMR_4010 | AMP + H2O → adenosine + Pi | cytosol | 3.1.3.5 | Nt5e or Acp3 or Nt5m or Nt5c3b or Nt5c or Nt5c3a or Rbak or Nt5c1a or LOC110324394 | 1550832
HMR_4012 | adenosine + ATP → ADP + AMP + H+ | cytosol | 2.7.1.20, 2.7.1.74 | Dck or Adk | 132087, 3030413, 6315069
HMR_4481 | adenosine + H2O → inosine + NH3 | cytosol | 3.5.4.4 | Ada | 15016824
HMR_4574 | inosine + Pi ⇌ hypoxanthine + ribose-1-phosphate | cytosol | 2.4.2.1 | Pnp | 2301, 37803
HMR_4418 | IMP + PPi ⇌ hypoxanthine + PRPP | cytosol | 2.4.2.8 | Hprt1 | 16861950
HMR_4519 | H2O + hypoxanthine + NAD+ → H+ + NADH + xanthine | cytosol | 1.17.1.4 | Xdh | 2713424, 8248161
HMR_4646 | H2O + NAD+ + xanthine → H+ + NADH + urate | cytosol | 1.17.1.4 | Xdh | 11246119, 12632927
HMR_6602 | H2O2 + urate ⇌ alloxan + 2 H+ + urea | cytosol | 1.11.1.7 | Lpo or Epx or MGP_PahariEiJ_G0025155 or Prdx6 or Pxdn | 10600166
HMR_6605 | H2O + urate radical ⇌ hydroxide + urate | cytosol | - | - | 8325534
HMR_6606 | ascorbate + urate radical ⇌ monodehydroascorbate + urate | cytosol | - | - | 8325534
HMR 6607 | H2O + urate radical ⇌ hydroxyl radical + urate | cytosol | - | - | -
Urate:Oxygen Oxidoreductase | H2O + O2 + urate ⇌ 5-hydroxyisourate + H2O2 | cytosol | 1.7.3.3 | - | -
HMR_6610 | 5-hydroxyisourate + H2O → allantoin + CO2 | cytosol | - | - | 8248161, 11342423
HMR_6609 | allantoin + H2O ⇌ allantoate + H+ | cytosol | 3.5.2.5 | - | 11342423, 8248161
HMR_6601 | allantoate + H2O → urea + ureidoglycolate | cytosol | 3.5.3.4 | Allc | -
5-hydroxyisourate amidohydrolase | 5-hydroxyisourate + H2O ⇌ 5-Hydroxy-2-oxo-4-ureido-2,5-dihydro-1H-imidazole-5-carboxylate | cytosol | 3.5.2.17 | - | -
RE2591C | urate → H+ + urate radical | cytosol | 2.5.1.18 | - | 8325534
HMR_4649 | H2O + O2 + xanthine → H2O2 + urate | cytosol | 1.17.3.2 | Xdh | 16087479, 1643670, 16756494, 18600557, 8343533
HMR_4663 | Pi + xanthosine ⇌ ribose-1-phosphate + xanthine | cytosol | 2.4.2.1 | Pnp | 2301, 37803
HMR_4651 | guanosine + Pi ⇌ guanine + ribose-1-phosphate | cytosol | 2.4.2.15, 2.4.2.1 | Pnp | 2301, 37803
HMR_4452 | GMP + PPi ⇌ guanine + PRPP | cytosol | 2.4.2.8 | Hprt1 | 15178494, 17081813, 7402756
HMR_4518 | guanine + H2O → NH3 + xanthine | cytosol | 3.5.4.3 | Gda | 10348987, 14342518, 16742482, 4821397, 4822729, 950009
HMR_4664 | PRPP + xanthine → PPi + xanthosine-5-phosphate | cytosol | 2.4.2.22 | Hprt1 | -
HMR_4046 | ATP + glutamine + H2O + xanthosine-5-phosphate → AMP + glutamate + GMP + 2 H+ + PPi | cytosol | 6.3.5.2 | Gmps | 3436958, 6260205, 8089153
HMR_4020 | ADP + GDP ⇌ ATP + GMP | cytosol | 2.7.4.8 | Guk1 | 8663313
HMR_4419 | GMP + H+ + NADPH → IMP + NADP+ + NH3 | cytosol | 1.7.1.7 | Gmpr or Gmpr2 | 12009299, 12669231
HMR_4038 | FAICAR ⇌ H2O + IMP | cytosol | 3.5.4.10 | Atic | 8567683, 9332377
HMR_4040 | H2O + IMP + NAD+ → H+ + NADH + xanthosine-5-phosphate | cytosol | 1.1.1.205 | Impdh2 or Impdh1 | 4371273
HMR_4453 | ATP + NH3 + xanthosine-5-phosphate → AMP + GMP + H+ + PPi | cytosol | 6.3.4.1 | Gmps | 6260205, 6698284, 7559506, 7706277, 8089153
HMR_4449 | GMP + H2O → guanosine + Pi | cytosol | 3.1.3.5 | Nt5e or Acp3 or Nt5m or Nt5c3b or Nt5c or Nt5c3a or Rbak or Nt5c1a or LOC110324394 | 10899995
HMR_4705 | H2O + xanthosine-5-phosphate → Pi + xanthosine | cytosol | 3.1.3.5 | Nt5e or Acp3 or Nt5m or Nt5c3b or Nt5c or Nt5c3a or Rbak or Nt5c1a or LOC110324394 | 11690631, 17405878, 6284244, 7999131
HMR_4042 | aspartate + GTP + IMP → adenylosuccinate + GDP + 2 H+ + Pi | cytosol | 6.3.4.4 | Adss2 or Adss1 | 1592113
HMR_4412 | AMP + fumarate ⇌ adenylosuccinate | cytosol | 4.3.2.2 | Tnrc6b or Adsl | 1872474
HMR_4417 | H2O + IMP → inosine + Pi | cytosol | 3.1.3.5 | Nt5e or Acp3 or Nt5m or Nt5c3b or Nt5c or Nt5c3a or Rbak or Nt5c1a or LOC110324394 | 11690631, 7999131
Insosine Kinase | ATP + inosine → ADP + H+ + IMP | cytosol | 2.7.1.73 | - | -
HMR_4603 | 2-deoxy-D-ribose-1-phosphate + guanine ⇌ deoxyguanosine + Pi | cytosol | 2.4.2.1, 2.4.2.4 | Tymp or Pnp | 2301, 37803
HMR_4600 | ATP + deoxyguanosine → ADP + dGMP + H+ | cytosol | 2.7.1.113 | Dguok | 15748706
HMR_4602 | dGMP + H2O → deoxyguanosine + Pi | cytosol | 3.1.3.5 | Nt5e or Acp3 or Nt5m or Nt5c3b or Nt5c or Nt5c3a or Rbak or Nt5c1a or LOC110324394 | 11690631, 17405878, 6284244, 7999131
HMR_5353 | ADP + dGDP ⇌ ATP + dGMP | cytosol | 2.7.4.8 | Guk1 | 164875, 211390, 3024975, 4307347, 5552394
HMR_4085 | AMP + PPi ⇌ adenine + PRPP | cytosol | 2.4.2.7 | Aprt | 6778226, 692402
HMR_4695 | 2-deoxy-D-ribose-1-phosphate + adenine ⇌ deoxyadenosine + Pi | cytosol | 2.4.2.1, 2.4.2.4 | Tymp or Pnp | 2301, 37803
HMR_4694 | deoxyadenosine + H2O → deoxyinosine + NH3 | cytosol | 3.5.4.4 | Ada | 12381379, 4625871, 9388
HMR_4709 | 2-deoxy-D-ribose-1-phosphate + hypoxanthine ⇌ deoxyinosine + Pi | cytosol | 2.4.2.1, 2.4.2.4 | Tymp or Pnp | 2301, 37803
HMR_9797 | adenine + H2O → hypoxanthine + NH3 | cytosol | - | - | -
HMR_4520 | H2O + hypoxanthine + O2 → H2O2 + xanthine | cytosol | 1.17.3.2 | Xdh | 11993848, 1643670, 3010873, 8343533
HMR_4406 | glutamine + H2O + PRPP → 5-phosphoribosylamine + glutamate + PPi | cytosol | 2.4.2.14 | Ppat | 447621, 8380692
HMR_4799 | 5-phosphoribosylamine + ATP + glycine → ADP + GAR + H+ + Pi | cytosol | 6.3.4.13 | Gart | 8299947
Adenosine Kinase | adenosine + GTP → AMP + GDP + H+ | cytosol | - | - | 16816105, 17403938
Adenosine Kinase | adenosine + dGTP → AMP + dGDP + H+ | cytosol | - | - | 16816105, 17403938
HMR_4573 | dGDP + H+ + PEP → dGTP + pyruvate | cytosol | 2.7.1.40 | Pkm or Pklr | 1009117, 7154942
HMR_4570 | ADP + dGTP ⇌ ATP + dGDP | cytosol | 2.7.4.6 | Nme6 or MGP_PahariEiJ_G0018101 or MGP_PahariEiJ_G0018102 or MGP_PahariEiJ_G0018103 or Nme5 or Nme3 or Nme4 or Nme7 | 11768308, 2546816, 2832402
HMR_4081 | AMP + H2O → adenosine + Pi | extracellular | 3.1.3.5 | Nt5e or Acp3 or Nt5m or Nt5c3b or Nt5c or Nt5c3a or Rbak or Nt5c1a or LOC110324394 | 1550832
HMR_4482 | adenosine + H2O → inosine + NH3 | extracellular | 3.5.4.4 | Ada | 15016824
HMR_4082 | AMP + H2O → adenosine + Pi | mitochondria | 3.1.3.5 | Nt5e or Acp3 or Nt5m or Nt5c3b or Nt5c or Nt5c3a or Rbak or Nt5c1a or LOC110324394 | 1550832
HMR_4022 | GTP → cGMP + PPi | cytosol | 4.6.1.1, 4.6.1.2 | (Gucy1b1 and Gucy1a1) or Gucy1a2 or Adcy2 or Adcy9 or Adcy5 or Adcy1 or Gucy2d or Adcy8 or Adcy6 or Gucy2c or Adcy7 or Npr2 or Adcy10 or Adcy3 or Adcy4 or Gucy2f | 11952099
HMR_4048 | cGMP + H2O → GMP + H+ | cytosol | 3.1.4.17, 3.1.4.35 | Pde8a or Pde2a or Il18bp or Pde3b or Pde6c or Pde4a or Pde8b or Pde4d or Pde6b or Pde6g or Pde6a or Pde1b or Pde4c or Pde1c or Pde6h or Pde3a or Pde10a or Pde9a or Pde7b or Pde11a or Pde1a or Pde7a or Pde5a or Pde6d or Pde4b | 14604994
HMR_4080 | AMP + H2O → IMP + NH3 | cytosol | 3.5.4.17, 3.5.4.6 | Ampd3 or Ampd1 or Ampd2 | 12482028, 7034783
HMR_4086 | AMP + PPi ⇌ adenine + PRPP | extracellular | 2.4.2.7 | Aprt | 6778226, 692402
HMR_4134 | GDP + H2O → GMP + H+ + Pi | extracellular | 3.6.1.5, 3.6.1.6, 3.6.1.42 | Entpd1 or Entpd3 or Cant1 or Entpd8 or Entpd2 or Entpd6 or Entpd5 or MGP_PahariEiJ_G0030481 or MGP_PahariEiJ_G0030482 | 8529670
HMR_4450 | GMP + H2O → guanosine + Pi | extracellular | 3.1.3.5 | Nt5e or Acp3 or Nt5m or Nt5c3b or Nt5c or Nt5c3a or Rbak or Nt5c1a or LOC110324394 | 10899995
HMR_4135 | ADP + GDP ⇌ ATP + GMP | mitochondria | 2.7.4.8 | Guk1 | 8663313
HMR_4451 | ADP + GMP + H+ → ATP + guanosine | mitochondria | 2.7.1.73 | - | -
HMR_4168 | GTP + H2O → GMP + H+ + PPi | cytosol | 3.6.1.19, 3.6.1.8 | Itpa | 11278832, 4310599
HMR_4171 | GDP + H+ + PEP → GTP + pyruvate | cytosol | 2.7.1.40 | Pkm or Pklr | 1009117, 7154942
HMR_4290 | H2O + ITP → H+ + IDP + Pi | extracellular | 3.6.1.5 | Entpd1 or Entpd3 or Entpd8 | 15652174, 16752921, 17095758
HMR_4486 | glucose + ITP → glucose-6-phosphate + H+ + IDP | cytosol | 2.7.1.1 | Hk3 or Hk2 or Hk1 or Hkdc1 | 16906315, 7061426, 7150652, 8717435
HMR_4291 | ADP + ITP ⇌ ATP + IDP | cytosol | 2.7.4.6 | Nme6 or MGP_PahariEiJ_G0018101 or MGP_PahariEiJ_G0018102 or MGP_PahariEiJ_G0018103 or Nme5 or Nme3 or Nme4 or Nme7 | 11768308
HMR_4488 | fructose + ITP → fructose-6-phosphate + H+ + IDP | cytosol | 2.7.1.1 | Hk3 or Hk2 or Hk1 or Hkdc1 | 16906315, 7061426, 7150652, 8717435
HMR_4492 | ITP + mannose → H+ + IDP + mannose-6-phosphate | cytosol | 2.7.1.1 | Hk3 or Hk2 or Hk1 or Hkdc1 | 16906315, 7061426, 7150652, 8717435
HMR_4495 | glucosamine + ITP → glucosamine-6-phosphate + H+ + IDP | cytosol | 2.7.1.1 | Hk3 or Hk2 or Hk1 or Hkdc1 | 16906315, 7061426, 7150652, 8717435
HMR_4611 | ATP + thioredoxin → dATP + H2O + oxidized thioredoxin | cytosol | 1.17.4.1 | (Rrm1 and Rrm2b and Txn2 and Rrm2) or (Rrm1 and Rrm2b and Txn and Rrm2) | 6121703, 8074691
HMR_4487 | dATP + glucose → dADP + glucose-6-phosphate + H+ | cytosol | 2.7.1.1 | Hk3 or Hk2 or Hk1 or Hkdc1 | 16906315, 7061426, 7150652, 8717435
HMR_4421 | dADP + H+ + PEP → dATP + pyruvate | cytosol | 2.7.1.40 | Pkm or Pklr | 1009117, 7154942
HMR_4489 | dATP + fructose → dADP + fructose-6-phosphate + H+ | cytosol | 2.7.1.1 | Hk3 or Hk2 or Hk1 or Hkdc1 | 16906315, 7061426, 7150652, 8717435
HMR_4480 | ADP + dADP ⇌ ATP + dAMP | cytosol | 2.7.4.11, 2.7.4.3 | Ak3 or Acad8 or Acox3 or Acadvl or Ak8 or Ak1 or Ak5 or Acadm or Ak4 or Ak2 or Ak7 | 11768308
HMR_4632 | dAMP + H2O → deoxyadenosine + Pi | cytosol | 3.1.3.5 | Nt5e or Acp3 or Nt5m or Nt5c3b or Nt5c or Nt5c3a or Rbak or Nt5c1a or LOC110324394 | 11690631, 17405878, 6284244, 7999131
HMR_4044 | ADP + dATP ⇌ ATP + dADP | cytosol | 2.7.4.6 | Nme6 or MGP_PahariEiJ_G0018101 or MGP_PahariEiJ_G0018102 or MGP_PahariEiJ_G0018103 or Nme5 or Nme3 or Nme4 or Nme7 | 11768308
HMR_4493 | dATP + mannose → dADP + H+ + mannose-6-phosphate | cytosol | 2.7.1.1 | Hk3 or Hk2 or Hk1 or Hkdc1 | 16906315, 7061426, 7150652, 8717435
HMR_4496 | dATP + glucosamine → dADP + glucosamine-6-phosphate + H+ | cytosol | 2.7.1.1 | Hk3 or Hk2 or Hk1 or Hkdc1 | 16906315, 7061426, 7150652, 8717435
HMR_4612 | ADP + thioredoxin → dADP + H2O + oxidized thioredoxin | cytosol | 1.17.4.1 | (Rrm1 and Rrm2b and Txn2 and Rrm2) or (Rrm1 and Rrm2b and Txn and Rrm2) | 6121703, 8074691
HMR_4614 | GTP + thioredoxin → dGTP + H2O + oxidized thioredoxin | cytosol | 1.17.4.1 | (Rrm1 and Rrm2b and Txn2 and Rrm2) or (Rrm1 and Rrm2b and Txn and Rrm2) | 6121703, 8074691
HMR_4615 | GDP + thioredoxin → dGDP + H2O + oxidized thioredoxin | cytosol | 1.17.4.1 | (Rrm1 and Rrm2b and Txn2 and Rrm2) or (Rrm1 and Rrm2b and Txn and Rrm2) | 6121703, 8074691
HMR_4617 | CTP + thioredoxin → dCTP + H2O + oxidized thioredoxin | cytosol | 1.17.4.1 | (Rrm1 and Rrm2b and Txn2 and Rrm2) or (Rrm1 and Rrm2b and Txn and Rrm2) | 6121703, 8074691
HMR_4618 | thioredoxin + UTP → dUTP + H2O + oxidized thioredoxin | cytosol | 1.17.4.1 | (Rrm1 and Rrm2b and Txn2 and Rrm2) or (Rrm1 and Rrm2b and Txn and Rrm2) | 6121703, 8074691
HMR_4619 | CDP + thioredoxin → dCDP + H2O + oxidized thioredoxin | cytosol | 1.17.4.1 | (Rrm1 and Rrm2b and Txn2 and Rrm2) or (Rrm1 and Rrm2b and Txn and Rrm2) | 6121703, 8074691
HMR_4621 | thioredoxin + UDP → dUDP + H2O + oxidized thioredoxin | cytosol | 1.17.4.1 | (Rrm1 and Rrm2b and Txn2 and Rrm2) or (Rrm1 and Rrm2b and Txn and Rrm2) | 6121703, 8074691
HMR_4804 | 5-phosphoribosyl-4-carboxy-5-aminoimidazole + H+ ⇌ AIR + CO2 | cytosol | 4.1.1.21 | LOC110330578 | 4772278
HMR_4808 | ATP + glutamine + H2O + N-formyl-GAR → 5-phosphoribosylformylglycinamidine + ADP + glutamate + H+ + Pi | cytosol | 6.3.5.3 | Pfas | 6722784
HMR_4802 | 5-phosphoribosylformylglycinamidine + ATP → ADP + AIR + 2 H+ + Pi | cytosol | 6.3.3.1 | Gart | 4084560
HMR_4810 | 5-phosphoribosyl-4-carboxy-5-aminoimidazole + aspartate + ATP → ADP + H+ + Pi + SAICAR | cytosol | 6.3.2.6 | LOC110330578 | 17224163
HMR_4812 | AICAR + fumarate ⇌ SAICAR | cytosol | 4.3.2.2 | Tnrc6b or Adsl | 1872474
HMR_4814 | 10-formyl-THF + AICAR ⇌ FAICAR + THF | cytosol | 2.1.2.3 | Atic | 11381136
HMR_5301 | GTP + uridine → GDP + H+ + UMP | cytosol | 2.7.1.48 | Uck1 or Uckl1 or Uck2 | -
HMR_6603 | H2O2 + urate ⇌ alloxan + 2 H+ + urea | extracellular | 1.11.1.7 | Lpo or Epx or MGP_PahariEiJ_G0025155 or Prdx6 or Pxdn | 10600166
HMR_7144 | ADP-ribose + H2O → AMP + 2 H+ + ribose-5-phosphate | cytosol | 3.6.1.13, 3.6.1.53 | Nudt9 or Adprm or Nudt5 or Trpm2 | -
HMR_8755 | H2O + hypoxanthine + O2 → H2O2 + xanthine | peroxisome | 1.17.3.2 | Xdh | -
HMR_4648 | H2O + NAD+ + xanthine → H+ + NADH + urate | peroxisome | 1.17.1.4 | Xdh | 11246119, 12632927
HMR_4650 | H2O + O2 + xanthine → H2O2 + urate | peroxisome | 1.17.3.2 | Xdh | 16087479, 1643670, 16756494, 18600557, 8343533
HMR_4016 | ADP + GTP ⇌ ATP + GDP | cytosol | 2.7.4.6 | Nme6 or MGP_PahariEiJ_G0018101 or MGP_PahariEiJ_G0018102 or MGP_PahariEiJ_G0018103 or Nme5 or Nme3 or Nme4 or Nme7 | 11768308
HMR_4018 | ADP + GTP ⇌ ATP + GDP | mitochondria | 2.7.4.6 | Nme6 or MGP_PahariEiJ_G0018101 or MGP_PahariEiJ_G0018102 or MGP_PahariEiJ_G0018103 or Nme5 or Nme3 or Nme4 or Nme7 | 11768308
HMR_4420 | ADP + dATP → ATP + dADP | mitochondria | 2.7.4.6 | Nme6 or MGP_PahariEiJ_G0018101 or MGP_PahariEiJ_G0018102 or MGP_PahariEiJ_G0018103 or Nme5 or Nme3 or Nme4 or Nme7 | 11768308
HMR_4572 | ADP + dGTP → ATP + dGDP | mitochondria | 2.7.4.6 | Nme6 or MGP_PahariEiJ_G0018101 or MGP_PahariEiJ_G0018102 or MGP_PahariEiJ_G0018103 or Nme5 or Nme3 or Nme4 or Nme7 | 11768308, 2546816, 2832402
3'-Nucleotidase (AMP), Lysosomal | H2O + 3-Adenosine Monophosphate → adenosine + Pi | lysosome | 3.1.3.2 | Acp5 or Acp3 or Acp2 or Acp6 | -
Peroxidase | H2O2 + urate ⇌ 2 H+ + urea + alloxan | nucleus | 1.11.1.7 | Mpo | 10600166

Genes: Entpd1, Entpd3, Cant1, Entpd8, Entpd2, Entpd6, Entpd5, MGP_PahariEiJ_G0030481, MGP_PahariEiJ_G0030482, Gucy1b1, Gucy1a1, Gucy1a2, Adcy2, Adcy9, Adcy5, Adcy1, Gucy2d, Adcy8, Adcy6, Gucy2c, Adcy7, Npr2, Adcy10, Adcy3, Adcy4, Gucy2f, Ak3, MGP_PahariEiJ_G0015917, Ak8, Ak1, Ak5, Ak4, Ak2, Ak7, Nt5e, Acp3, Nt5m, Nt5c3b, Nt5c, Nt5c3a, Rbak, Nt5c1a, LOC110324394, Dck, Adk, Pde8a, Pde2a, Il18bp, Pde3b, Pde6c, Pde4a, Pde8b, Pde4d, Pde6b, Pde6g, Pde6a, Pde1b, Pde4c, Pde1c, Pde6h, Pde3a, Pde10a, Pde9a, Pde7b, Pde11a, Pde1a, Pde7a, Pde5a, Pde6d, Pde4b, Guk1, Atic, Impdh2, Impdh1, Adss2, Adss1, Gmps, Ampd3, Ampd1, Ampd2, Aprt, Itpa, Pkm, Pklr, Ppat, Tnrc6b, Adsl, Hprt1, Gmpr, Gmpr2, Acad8, Acox3, Acadvl, Acadm, Ada, Hk3, Hk2, Hk1, Hkdc1, Gda, Xdh, Pnp, Dguok, Tymp, Rrm1, Rrm2b, Txn2, Rrm2, Txn, Gart, LOC110330578, Pfas, Uck1, Uckl1, Uck2, Allc, Lpo, Epx, MGP_PahariEiJ_G0025155, Prdx6, Pxdn, Nudt9, Adprm, Nudt5, Trpm2, Nme6, MGP_PahariEiJ_G0018101, MGP_PahariEiJ_G0018102, MGP_PahariEiJ_G0018103, Nme5, Nme3, Nme4, Nme7, Acp5, Acp2, Acp6, Mpo